Tetrahydrofolate biosynthesis in Halomonas salipaludis

Class: Cofactor biosynthesis. Proteins placed by automatic annotation (unreviewed entries).

Sub-pathway: 2-amino-4-hydroxy-6-hydroxymethyl-7,8-dihydropteridine diphosphate from 7,8-dihydroneopterin triphosphate
Step 3 of 4: dihydroneopterin aldolase (EC 4.1.2.25); 7,8-dihydroneopterin epimerase (EC 5.1.99.8). Genes: folB (CK498_15560, A0A2A2ET39)
  7,8-dihydroneopterin = 6-hydroxymethyl-7,8-dihydropterin + glycolaldehyde [RHEA:10540]
  7,8-dihydroneopterin = 7,8-dihydromonapterin [RHEA:45328]

Sub-pathway: 7,8-dihydrofolate from 2-amino-4-hydroxy-6-hydroxymethyl-7,8-dihydropteridine diphosphate and 4-aminobenzoate
Step 1 of 2: dihydropteroate synthase (EC 2.5.1.15). Genes: folP (CK498_10315, A0A2A2EW03)
  (7,8-dihydropterin-6-yl)methyl diphosphate + 4-aminobenzoate = 7,8-dihydropteroate + diphosphate [RHEA:19949]
Step 2 of 2: tetrahydrofolate synthase (EC 6.3.2.17); dihydrofolate synthase (EC 6.3.2.12). Genes: CK498_21515 (A0A2A2ER04)
  (6S)-5,6,7,8-tetrahydrofolyl-(gamma-L-Glu)(n) + L-glutamate + ATP = (6S)-5,6,7,8-tetrahydrofolyl-(gamma-L-Glu)(n+1) + ADP + phosphate + H(+) [RHEA:10580]
  7,8-dihydropteroate + L-glutamate + ATP = 7,8-dihydrofolate + ADP + phosphate + H(+) [RHEA:23584]
  (6R)-5,10-methylenetetrahydrofolyl-(gamma-L-Glu)(n) + L-glutamate + ATP = (6R)-5,10-methylenetetrahydrofolyl-(gamma-L-Glu)(n+1) + ADP + phosphate + H(+) [RHEA:51912]
  10-formyltetrahydrofolyl-(gamma-L-Glu)(n) + L-glutamate + ATP = 10-formyltetrahydrofolyl-(gamma-L-Glu)(n+1) + ADP + phosphate + H(+) [RHEA:51904]

Sub-pathway: 5,6,7,8-tetrahydrofolate from 7,8-dihydrofolate
Step 1 of 1: dihydrofolate reductase (EC 1.5.1.3). Genes: CK498_11705 (A0A2A2EVR4)
  (6S)-5,6,7,8-tetrahydrofolate + NADP(+) = 7,8-dihydrofolate + NADPH + H(+) [RHEA:15009]

Not placed at a step:
Other members. Genes: folK (CK498_15555, A0A2A2EV48), folK (CK498_10405, A0A2A2EZ31)
